Coenzyme metabolism > molybdenum cofactor biosynthesis > modification
Micromonas commoda, MapMan bin assignment (PLAZA 5.0)

Identifier: 7.1.4
Parent bin: Coenzyme metabolism > molybdenum cofactor biosynthesis
Child terms with annotated genes: Coenzyme metabolism > molybdenum cofactor biosynthesis > modification > molybdopterin sulfurase (ABA3) (1)

Coenzyme metabolism > molybdenum cofactor biosynthesis > modification > molybdopterin sulfurase (ABA3) (1):
- MCO10G344
